Pentose and glucuronate interconversions in Aeromonas bestiarum
Subsystem of Aeromonas_bestiarum_S24_bc24_testmultiplegenomes (TheMEMOLab/SalmonMicrobialGenomeAtlas_SMGA), a genome-scale metabolic model of Aeromonas bestiarum. It holds 6 reactions and 5 genes.
The model file names no subsystems; reactions are grouped by the subsystem or pathway that their identifiers have in BiGG, VMH, KEGG or MetaCyc, so a group may be only a fragment of its pathway.

- UTP + D-Glucose 1-phosphate → Diphosphate + UDPglucose in the cytosol. UTP alpha D glucose 1 phosphate uridylyltransferase (EC 2.7.7.9), encoded by Aeromonas_bestiarum_S24_bc24__testmultiplegenomes.RAST.CDS.1508.
- H2O + 2 NAD+ + UDPglucose ⇌ 3 H+ + 2 NADH + UDP-D-glucuronate in the cytosol. UDP glucose NAD plus 6 oxidoreductase (EC 1.1.1.22), encoded by Aeromonas_bestiarum_S24_bc24__testmultiplegenomes.RAST.CDS.4191.
- ATP + D-Ribulose → H+ + ADP + D-Ribulose 5-phosphate in the cytosol. ATP D ribulose 5 phosphotransferase (EC 2.7.1.16, 2.7.1.47), encoded by Aeromonas_bestiarum_S24_bc24__testmultiplegenomes.RAST.CDS.2603.
- L-Arabinose ⇌ L-Ribulose in the cytosol. L Arabinose aldose ketose isomerase (EC 5.3.1.4), encoded by Aeromonas_bestiarum_S24_bc24__testmultiplegenomes.RAST.CDS.2601.
- ATP + L-Ribulose → H+ + ADP + L-Ribulose 5-phosphate in the cytosol. ATP L ribulose 5 phosphotransferase (EC 2.7.1.16), encoded by Aeromonas_bestiarum_S24_bc24__testmultiplegenomes.RAST.CDS.2603.
- L-Ribulose 5-phosphate ⇌ D-Xylulose 5-phosphate in the cytosol. L ribulose 5 phosphate 4 epimerase (EC 5.1.3.4), encoded by Aeromonas_bestiarum_S24_bc24__testmultiplegenomes.RAST.CDS.2602.

Genes: Aeromonas_bestiarum_S24_bc24__testmultiplegenomes.RAST.CDS.4191, Aeromonas_bestiarum_S24_bc24__testmultiplegenomes.RAST.CDS.1508, Aeromonas_bestiarum_S24_bc24__testmultiplegenomes.RAST.CDS.2603, Aeromonas_bestiarum_S24_bc24__testmultiplegenomes.RAST.CDS.2601, Aeromonas_bestiarum_S24_bc24__testmultiplegenomes.RAST.CDS.2602